MapMan bin: Multi-process regulation > Programmed Cell Death (PCD) system > vacuole-mediated cell death > cysteine proteinase (VPE)
Species: Punica granatum
Database: MapMan bin assignment (PLAZA 5.0)
Identifier: 27.2.4.1
Parent bin: Multi-process regulation > Programmed Cell Death (PCD) system > vacuole-mediated cell death

Genes assigned to this bin (6):
PGR031G0810, PGR031G2111, PGR031G3549, PGR042G2395, PGR044G1704, PGR044G2372
